EMBL GEMs Pseudoalteromonas tunicata D2: Glycerophospholipid metabolism (part 2 of 2)
Organism: Pseudoalteromonas tunicata D2
192 reactions and 22 genes.
The model file names no subsystems; reactions are grouped by the subsystem or pathway that their identifiers have in BiGG, VMH, KEGG or MetaCyc, so a group may be only a fragment of its pathway.

100. Lysophospholipase L2 (2-acylglycerophosphotidate, n-C12:0), EC 3.1.1.5
   2-dodecanoyl-sn-glycerol 3-phosphate + H2O → Dodecanoate (n-C12:0) + Glycerol 3-phosphate + 2 H+  (cytosol)
   Genes: WP_009837724.1

101. Lysophospholipase L2 (2-acylglycerophosphotidate, n-C14:0), EC 3.1.1.5
   2-tetradecanoyl-sn-glycerol 3-phosphate + H2O → Glycerol 3-phosphate + 2 H+ + Tetradecanoate (n-C14:0)  (cytosol)
   Genes: WP_009837724.1

102. Lysophospholipase L2 (2-acylglycerophosphotidate, n-C14:1), EC 3.1.1.5
   2-tetradec-7-enoyl-sn-glycerol 3-phosphate + H2O → Glycerol 3-phosphate + 2 H+ + Tetradecenoate (n-C14:1)  (cytosol)
   Genes: WP_009837724.1

103. Lysophospholipase L2 (2-acylglycerophosphotidate, n-C16:0), EC 3.1.1.5
   2-hexadecanoyl-sn-glycerol 3-phosphate + H2O → Glycerol 3-phosphate + 2 H+ + Hexadecanoate (n-C16:0)  (cytosol)
   Genes: WP_009837724.1

104. Lysophospholipase L2 (2-acylglycerophosphotidate, n-C16:1)
   2-hexadec-9-enoyl-sn-glycerol 3-phosphate + H2O → Glycerol 3-phosphate + 2 H+ + Hexadecenoate (n-C16:1)  (cytosol)
   Genes: WP_009837724.1

105. Lysophospholipase L2 (2-acylglycerophosphotidate, n-C18:0), EC 3.1.1.5
   2-octadecanoyl-sn-glycerol 3-phosphate + H2O → Glycerol 3-phosphate + 2 H+ + Octadecanoate (n-C18:0)  (cytosol)
   Genes: WP_009837724.1

106. Lysophospholipase L2 (2-acylglycerophosphotidate, n-C18:1)
   2-octadec-11-enoyl-sn-glycerol 3-phosphate + H2O → Glycerol 3-phosphate + 2 H+ + Octadecenoate (n-C18:1)  (cytosol)
   Genes: WP_009837724.1

107. Lysophospholipase L2 (2-acylglycerophosphoethanolamine, n-C12:0)
   2-Acyl-sn-glycero-3-phosphoethanolamine (n-C12:0) + H2O → Dodecanoate (n-C12:0) + Sn-Glycero-3-phosphoethanolamine + H+  (cytosol)
   Genes: WP_009837724.1

108. Glycerophosphodiester phosphodiesterase (Glycerophosphoethanolamine), EC 3.1.4.46
   Sn-Glycero-3-phosphoethanolamine + H2O → Ethanolamine + Glycerol 3-phosphate + H+  (cytosol)
   Genes: WP_009837997.1 or WP_009839404.1 or WP_009839995.1

109. Lysophospholipase L2 (2-acylglycerophosphoethanolamine, n-C14:0)
   2-Acyl-sn-glycero-3-phosphoethanolamine (n-C14:0) + H2O → Sn-Glycero-3-phosphoethanolamine + H+ + Tetradecanoate (n-C14:0)  (cytosol)
   Genes: WP_009837724.1

110. Lysophospholipase L2 (2-acylglycerophosphoethanolamine, n-C14:1)
   2-Acyl-sn-glycero-3-phosphoethanolamine (n-C14:1) + H2O → Sn-Glycero-3-phosphoethanolamine + H+ + Tetradecenoate (n-C14:1)  (cytosol)
   Genes: WP_009837724.1

111. Lysophospholipase L2 (2-acylglycerophosphoethanolamine, n-C16:0), EC 3.1.1.5
   2-Acyl-sn-glycero-3-phosphoethanolamine (n-C16:0) + H2O → Sn-Glycero-3-phosphoethanolamine + H+ + Hexadecanoate (n-C16:0)  (cytosol)
   Genes: WP_009837724.1

112. Lysophospholipase L2 (2-acylglycerophosphoethanolamine, n-C16:1)
   2-Acyl-sn-glycero-3-phosphoethanolamine (n-C16:1) + H2O → Sn-Glycero-3-phosphoethanolamine + H+ + Hexadecenoate (n-C16:1)  (cytosol)
   Genes: WP_009837724.1

113. Lysophospholipase L2 (2-acylglycerophosphoethanolamine, n-C18:0), EC 3.1.1.5
   2-Acyl-sn-glycero-3-phosphoethanolamine (n-C18:0) + H2O → Sn-Glycero-3-phosphoethanolamine + H+ + Octadecanoate (n-C18:0)  (cytosol)
   Genes: WP_009837724.1

114. Lysophospholipase L2 (2-acylglycerophosphoethanolamine, n-C18:1)
   2-Acyl-sn-glycero-3-phosphoethanolamine (n-C18:1) + H2O → Sn-Glycero-3-phosphoethanolamine + H+ + Octadecenoate (n-C18:1)  (cytosol)
   Genes: WP_009837724.1

115. Lysophospholipase L2 (2-acylglycerophosphoglycerol, n-C12:0)
   2-Acyl-sn-glycero-3-phosphoglycerol (n-C12:0) + H2O → Dodecanoate (n-C12:0) + Glycerophosphoglycerol + H+  (cytosol)
   Genes: WP_009837724.1

116. Glycerophosphodiester phosphodiesterase (Glycerophosphoglycerol), EC 3.1.4.46
   Glycerophosphoglycerol + H2O → Glycerol + Glycerol 3-phosphate + H+  (cytosol)
   Genes: WP_009837997.1 or WP_009839404.1

117. Lysophospholipase L2 (2-acylglycerophosphoglycerol, n-C14:0)
   2-Acyl-sn-glycero-3-phosphoglycerol (n-C14:0) + H2O → Glycerophosphoglycerol + H+ + Tetradecanoate (n-C14:0)  (cytosol)
   Genes: WP_009837724.1

118. Lysophospholipase L2 (2-acylglycerophosphoglycerol, n-C14:1)
   2-Acyl-sn-glycero-3-phosphoglycerol (n-C14:1) + H2O → Glycerophosphoglycerol + H+ + Tetradecenoate (n-C14:1)  (cytosol)
   Genes: WP_009837724.1

119. Lysophospholipase L2 (2-acylglycerophosphoglycerol, n-C16:0)
   2-Acyl-sn-glycero-3-phosphoglycerol (n-C16:0) + H2O → Glycerophosphoglycerol + H+ + Hexadecanoate (n-C16:0)  (cytosol)
   Genes: WP_009837724.1

120. Lysophospholipase L2 (2-acylglycerophosphoglycerol, n-C16:1)
   2-Acyl-sn-glycero-3-phosphoglycerol (n-C16:1) + H2O → Glycerophosphoglycerol + H+ + Hexadecenoate (n-C16:1)  (cytosol)
   Genes: WP_009837724.1

121. Lysophospholipase L2 (2-acylglycerophosphoglycerol, n-C18:0)
   2-Acyl-sn-glycero-3-phosphoglycerol (n-C18:0) + H2O → Glycerophosphoglycerol + H+ + Octadecanoate (n-C18:0)  (cytosol)
   Genes: WP_009837724.1

122. Lysophospholipase L2 (2-acylglycerophosphoglycerol, n-C18:1)
   2-Acyl-sn-glycero-3-phosphoglycerol (n-C18:1) + H2O → Glycerophosphoglycerol + H+ + Octadecenoate (n-C18:1)  (cytosol)
   Genes: WP_009837724.1

123. Phosphatidylglycerol phosphate phosphatase (periplasm, n-C14:0), EC 3.1.3.27
   H2O + Phosphatidylglycerophosphate (didodecanoyl, n-C12:0) → Phosphatidylglycerol (didodecanoyl, n-C12:0) + Phosphate  (periplasm)
   Genes: WP_009838483.1

124. Phospholipase A1 (phosphatidylglycerol, n-C12:0) (periplasm)
   H2O + Phosphatidylglycerol (didodecanoyl, n-C12:0) → 2-Acyl-sn-glycero-3-phosphoglycerol (n-C12:0) + Dodecanoate (n-C12:0) + H+  (periplasm)
   Genes: WP_009837924.1

125. Phospholipase A2 (phosphatidylglycerol, n-C12:0) (periplasm)
   H2O + Phosphatidylglycerol (didodecanoyl, n-C12:0) → 1-Acyl-sn-glycero-3-phosphoglycerol (n-C12:0) + Dodecanoate (n-C12:0) + H+  (periplasm)
   Genes: WP_009837924.1

126. Lysophospholipase L1 (2-acylglycerophosphoglycerol, n-C12:0) (periplasm)
   1-Acyl-sn-glycero-3-phosphoglycerol (n-C12:0) + H2O → Dodecanoate (n-C12:0) + Glycerophosphoglycerol + H+  (periplasm)
   Genes: WP_009839550.1

127. Phosphatidylglycerol phosphate phosphatase (periplasm, n-C14:0)
   H2O + Phosphatidylglycerophosphate (ditetradecanoyl, n-C14:0) → Phosphatidylglycerol (ditetradecanoyl, n-C14:0) + Phosphate  (periplasm)
   Genes: WP_009838483.1

128. Phospholipase A1 (phosphatidylglycerol, n-C14:0) (periplasm)
   H2O + Phosphatidylglycerol (ditetradecanoyl, n-C14:0) → 2-Acyl-sn-glycero-3-phosphoglycerol (n-C14:0) + H+ + Tetradecanoate (n-C14:0)  (periplasm)
   Genes: WP_009837924.1

129. Phospholipase A2 (phosphatidylglycerol, n-C14:0) (periplasm)
   H2O + Phosphatidylglycerol (ditetradecanoyl, n-C14:0) → 1-Acyl-sn-glycero-3-phosphoglycerol (n-C14:0) + H+ + Tetradecanoate (n-C14:0)  (periplasm)
   Genes: WP_009837924.1

130. Lysophospholipase L1 (2-acylglycerophosphoglycerol, n-C14:0) (periplasm)
   1-Acyl-sn-glycero-3-phosphoglycerol (n-C14:0) + H2O → Glycerophosphoglycerol + H+ + Tetradecanoate (n-C14:0)  (periplasm)
   Genes: WP_009839550.1

131. Phosphatidylglycerol phosphate phosphatase (periplasm, n-C14:1)
   H2O + Phosphatidylglycerophosphate (ditetradec-7-enoyl, n-C14:1) → Phosphatidylglycerol (ditetradec-7-enoyl, n-C14:1) + Phosphate  (periplasm)
   Genes: WP_009838483.1

132. Phospholipase A1 (phosphatidylglycerol, n-C14:1) (periplasm)
   H2O + Phosphatidylglycerol (ditetradec-7-enoyl, n-C14:1) → 2-Acyl-sn-glycero-3-phosphoglycerol (n-C14:1) + H+ + Tetradecenoate (n-C14:1)  (periplasm)
   Genes: WP_009837924.1

133. Phospholipase A2 (phosphatidylglycerol, n-C14:1) (periplasm)
   H2O + Phosphatidylglycerol (ditetradec-7-enoyl, n-C14:1) → 1-Acyl-sn-glycero-3-phosphoglycerol (n-C14:1) + H+ + Tetradecenoate (n-C14:1)  (periplasm)
   Genes: WP_009837924.1

134. Lysophospholipase L1 (2-acylglycerophosphoglycerol, n-C14:1) (periplasm)
   1-Acyl-sn-glycero-3-phosphoglycerol (n-C14:1) + H2O → Glycerophosphoglycerol + H+ + Tetradecenoate (n-C14:1)  (periplasm)
   Genes: WP_009839550.1

135. Phosphatidylglycerol phosphate phosphatase (periplasm, n-C16:0), EC 3.1.3.27
   H2O + Phosphatidylglycerophosphate (dihexadecanoyl, n-C16:0) → Phosphatidylglycerol (dihexadecanoyl, n-C16:0) + Phosphate  (periplasm)
   Genes: WP_009838483.1

136. Phospholipase A1 (phosphatidylglycerol, n-C16:0) (periplasm)
   H2O + Phosphatidylglycerol (dihexadecanoyl, n-C16:0) → 2-Acyl-sn-glycero-3-phosphoglycerol (n-C16:0) + H+ + Hexadecanoate (n-C16:0)  (periplasm)
   Genes: WP_009837924.1

137. Phospholipase A2 (phosphatidylglycerol, n-C16:0) (periplasm)
   H2O + Phosphatidylglycerol (dihexadecanoyl, n-C16:0) → 1-Acyl-sn-glycero-3-phosphoglycerol (n-C16:0) + H+ + Hexadecanoate (n-C16:0)  (periplasm)
   Genes: WP_009837924.1

138. Lysophospholipase L1 (2-acylglycerophosphoglycerol, n-C16:0) (periplasm)
   1-Acyl-sn-glycero-3-phosphoglycerol (n-C16:0) + H2O → Glycerophosphoglycerol + H+ + Hexadecanoate (n-C16:0)  (periplasm)
   Genes: WP_009839550.1

139. Phosphatidylglycerol phosphate phosphatase (periplasm, n-C16:1), EC 3.1.3.27
   H2O + Phosphatidylglycerophosphate (dihexadec-9-enoyl, n-C16:1) → Phosphatidylglycerol (dihexadec-9-enoyl, n-C16:1) + Phosphate  (periplasm)
   Genes: WP_009838483.1

140. Phospholipase A1 (phosphatidylglycerol, n-C16:1) (periplasm)
   H2O + Phosphatidylglycerol (dihexadec-9-enoyl, n-C16:1) → 2-Acyl-sn-glycero-3-phosphoglycerol (n-C16:1) + H+ + Hexadecenoate (n-C16:1)  (periplasm)
   Genes: WP_009837924.1

141. Phospholipase A2 (phosphatidylglycerol, n-C16:1) (periplasm)
   H2O + Phosphatidylglycerol (dihexadec-9-enoyl, n-C16:1) → 1-Acyl-sn-glycero-3-phosphoglycerol (n-C16:1) + H+ + Hexadecenoate (n-C16:1)  (periplasm)
   Genes: WP_009837924.1

142. Lysophospholipase L1 (2-acylglycerophosphoglycerol, n-C16:1) (periplasm)
   1-Acyl-sn-glycero-3-phosphoglycerol (n-C16:1) + H2O → Glycerophosphoglycerol + H+ + Hexadecenoate (n-C16:1)  (periplasm)
   Genes: WP_009839550.1

143. Phosphatidylglycerol phosphate phosphatase (periplasm, n-C18:0), EC 3.1.3.27
   H2O + Phosphatidylglycerophosphate (dioctadecanoyl, n-C18:0) → Phosphatidylglycerol (dioctadecanoyl, n-C18:0) + Phosphate  (periplasm)
   Genes: WP_009838483.1

144. Phospholipase A1 (phosphatidylglycerol, n-C18:0) (periplasm)
   H2O + Phosphatidylglycerol (dioctadecanoyl, n-C18:0) → 2-Acyl-sn-glycero-3-phosphoglycerol (n-C18:0) + H+ + Octadecanoate (n-C18:0)  (periplasm)
   Genes: WP_009837924.1

145. Phospholipase A2 (phosphatidylglycerol, n-C18:0) (periplasm)
   H2O + Phosphatidylglycerol (dioctadecanoyl, n-C18:0) → 1-Acyl-sn-glycero-3-phosphoglycerol (n-C18:0) + H+ + Octadecanoate (n-C18:0)  (periplasm)
   Genes: WP_009837924.1

146. Lysophospholipase L1 (2-acylglycerophosphoglycerol, n-C18:0) (periplasm)
   1-Acyl-sn-glycero-3-phosphoglycerol (n-C18:0) + H2O → Glycerophosphoglycerol + H+ + Octadecanoate (n-C18:0)  (periplasm)
   Genes: WP_009839550.1

147. Phosphatidylglycerol phosphate phosphatase (periplasm, n-C18:1), EC 3.1.3.27
   H2O + Phosphatidylglycerophosphate (dioctadec-11-enoyl, n-C18:1) → Phosphatidylglycerol (dioctadec-11-enoyl, n-C18:1) + Phosphate  (periplasm)
   Genes: WP_009838483.1

148. Phospholipase A1 (phosphatidylglycerol, n-C18:1) (periplasm)
   H2O + Phosphatidylglycerol (dioctadec-11-enoyl, n-C18:1) → 2-Acyl-sn-glycero-3-phosphoglycerol (n-C18:1) + H+ + Octadecenoate (n-C18:1)  (periplasm)
   Genes: WP_009837924.1

149. Phospholipase A2 (phosphatidylglycerol, n-C18:1) (periplasm)
   H2O + Phosphatidylglycerol (dioctadec-11-enoyl, n-C18:1) → 1-Acyl-sn-glycero-3-phosphoglycerol (n-C18:1) + H+ + Octadecenoate (n-C18:1)  (periplasm)
   Genes: WP_009837924.1

150. Lysophospholipase L1 (2-acylglycerophosphoglycerol, n-C18:1) (periplasm)
   1-Acyl-sn-glycero-3-phosphoglycerol (n-C18:1) + H2O → Glycerophosphoglycerol + H+ + Octadecenoate (n-C18:1)  (periplasm)
   Genes: WP_009839550.1

151. Phospholipase A1 (phosphatidate, n-C12:0) (periplasm), EC 3.1.1.32
   H2O + 1,2-didodecanoyl-sn-glycerol 3-phosphate → 2-dodecanoyl-sn-glycerol 3-phosphate + Dodecanoate (n-C12:0)  (periplasm)
   Genes: WP_009837924.1

152. Phospholipase A1 (phosphatidate, n-C14:0) (periplasm), EC 3.1.1.32
   H2O + 1,2-ditetradecanoyl-sn-glycerol 3-phosphate → 2-tetradecanoyl-sn-glycerol 3-phosphate + Tetradecanoate (n-C14:0)  (periplasm)
   Genes: WP_009837924.1

153. Phospholipase A1 (phosphatidate, n-C14:1) (periplasm), EC 3.1.1.32
   H2O + 1,2-ditetradec-7-enoyl-sn-glycerol 3-phosphate → 2-tetradec-7-enoyl-sn-glycerol 3-phosphate + Tetradecenoate (n-C14:1)  (periplasm)
   Genes: WP_009837924.1

154. Phospholipase A1 (phosphatidate, n-C16:0) (periplasm), EC 3.1.1.32
   H2O + 1,2-dihexadecanoyl-sn-glycerol 3-phosphate → 2-hexadecanoyl-sn-glycerol 3-phosphate + Hexadecanoate (n-C16:0)  (periplasm)
   Genes: WP_009837924.1

155. Phospholipase A1 (phosphatidate, n-C16:1) (periplasm)
   H2O + 1,2-dihexadec-9-enoyl-sn-glycerol 3-phosphate → 2-hexadec-9-enoyl-sn-glycerol 3-phosphate + Hexadecenoate (n-C16:1)  (periplasm)
   Genes: WP_009837924.1

156. Phospholipase A1 (phosphatidate, n-C18:0) (periplasm), EC 3.1.1.32
   H2O + 1,2-dioctadecanoyl-sn-glycerol 3-phosphate → 2-octadecanoyl-sn-glycerol 3-phosphate + Octadecanoate (n-C18:0)  (periplasm)
   Genes: WP_009837924.1

157. Phospholipase A1 (phosphatidate, n-C18:1) (periplasm)
   H2O + 1,2-dioctadec-11-enoyl-sn-glycerol 3-phosphate → 2-octadec-11-enoyl-sn-glycerol 3-phosphate + Octadecenoate (n-C18:1)  (periplasm)
   Genes: WP_009837924.1

158. Phospholipase A1 (phosphatidylethanolamine, n-C12:0) (periplasm)
   H2O + Phosphatidylethanolamine (didodecanoyl, n-C12:0) → 2-Acyl-sn-glycero-3-phosphoethanolamine (n-C12:0) + Dodecanoate (n-C12:0) + H+  (periplasm)
   Genes: WP_009837924.1

159. Phospholipase A1 (phosphatidylethanolamine, n-C14:0) (periplasm)
   H2O + Phosphatidylethanolamine (ditetradecanoyl, n-C14:0) → 2-Acyl-sn-glycero-3-phosphoethanolamine (n-C14:0) + H+ + Tetradecanoate (n-C14:0)  (periplasm)
   Genes: WP_009837924.1

160. Phospholipase A1 (phosphatidylethanolamine, n-C14:1) (periplasm)
   H2O + Phosphatidylethanolamine (ditetradec-7-enoyl, n-C14:1) → 2-Acyl-sn-glycero-3-phosphoethanolamine (n-C14:1) + H+ + Tetradecenoate (n-C14:1)  (periplasm)
   Genes: WP_009837924.1

161. Phospholipase A1 (phosphatidylethanolamine, n-C16:0) (periplasm), EC 3.1.1.32
   H2O + Phosphatidylethanolamine (dihexadecanoyl, n-C16:0) → 2-Acyl-sn-glycero-3-phosphoethanolamine (n-C16:0) + H+ + Hexadecanoate (n-C16:0)  (periplasm)
   Genes: WP_009837924.1

162. Phospholipase A1 (phosphatidylethanolamine, n-C16:1) (periplasm)
   H2O + Phosphatidylethanolamine (dihexadec-9enoyl, n-C16:1) → 2-Acyl-sn-glycero-3-phosphoethanolamine (n-C16:1) + H+ + Hexadecenoate (n-C16:1)  (periplasm)
   Genes: WP_009837924.1

163. Phospholipase A1 (phosphatidylethanolamine, n-C18:0) (periplasm), EC 3.1.1.32
   H2O + Phosphatidylethanolamine (dioctadecanoyl, n-C18:0) → 2-Acyl-sn-glycero-3-phosphoethanolamine (n-C18:0) + H+ + Octadecanoate (n-C18:0)  (periplasm)
   Genes: WP_009837924.1

164. Phospholipase A1 (phosphatidylethanolamine, n-C18:1) (periplasm)
   H2O + Phosphatidylethanolamine (dioctadec-11-enoyl, n-C18:1) → 2-Acyl-sn-glycero-3-phosphoethanolamine (n-C18:1) + H+ + Octadecenoate (n-C18:1)  (periplasm)
   Genes: WP_009837924.1

165. Phospholipase A2 (phosphatidate, n-C12:0) (periplasm), EC 3.1.1.4
   H2O + 1,2-didodecanoyl-sn-glycerol 3-phosphate → 1-dodecanoyl-sn-glycerol 3-phosphate + Dodecanoate (n-C12:0) + H+  (periplasm)
   Genes: WP_009837924.1

166. Lysophospholipase L1 (2-acylglycerophosphotidate, n-C12:0) (periplasm), EC 3.1.1.5
   1-dodecanoyl-sn-glycerol 3-phosphate + H2O → Dodecanoate (n-C12:0) + Glycerol 3-phosphate + H+  (periplasm)
   Genes: WP_009839550.1

167. Phospholipase A2 (phosphatidate, n-C14:0) (periplasm), EC 3.1.1.4
   H2O + 1,2-ditetradecanoyl-sn-glycerol 3-phosphate → 1-tetradecanoyl-sn-glycerol 3-phosphate + H+ + Tetradecanoate (n-C14:0)  (periplasm)
   Genes: WP_009837924.1

168. Lysophospholipase L1 (2-acylglycerophosphotidate, n-C14:0) (periplasm), EC 3.1.1.5
   1-tetradecanoyl-sn-glycerol 3-phosphate + H2O → Glycerol 3-phosphate + H+ + Tetradecanoate (n-C14:0)  (periplasm)
   Genes: WP_009839550.1

169. Phospholipase A2 (phosphatidate, n-C14:1) (periplasm), EC 3.1.1.4
   H2O + 1,2-ditetradec-7-enoyl-sn-glycerol 3-phosphate → 1-tetradec-7-enoyl-sn-glycerol 3-phosphate + H+ + Tetradecenoate (n-C14:1)  (periplasm)
   Genes: WP_009837924.1

170. Lysophospholipase L1 (2-acylglycerophosphotidate, n-C14:1) (periplasm), EC 3.1.1.5
   1-tetradec-7-enoyl-sn-glycerol 3-phosphate + H2O → Glycerol 3-phosphate + H+ + Tetradecenoate (n-C14:1)  (periplasm)
   Genes: WP_009839550.1

171. Phospholipase A2 (phosphatidate, n-C16:0) (periplasm), EC 3.1.1.4
   H2O + 1,2-dihexadecanoyl-sn-glycerol 3-phosphate → 1-hexadecanoyl-sn-glycerol 3-phosphate + H+ + Hexadecanoate (n-C16:0)  (periplasm)
   Genes: WP_009837924.1

172. Lysophospholipase L1 (2-acylglycerophosphotidate, n-C16:0) (periplasm), EC 3.1.1.5
   1-hexadecanoyl-sn-glycerol 3-phosphate + H2O → Glycerol 3-phosphate + H+ + Hexadecanoate (n-C16:0)  (periplasm)
   Genes: WP_009839550.1

173. Phospholipase A2 (phosphatidate, n-C16:1) (periplasm)
   H2O + 1,2-dihexadec-9-enoyl-sn-glycerol 3-phosphate → 1-hexadec-9-enoyl-sn-glycerol 3-phosphate + H+ + Hexadecenoate (n-C16:1)  (periplasm)
   Genes: WP_009837924.1

174. Lysophospholipase L1 (2-acylglycerophosphotidate, n-C16:1) (periplasm)
   1-hexadec-9-enoyl-sn-glycerol 3-phosphate + H2O → Glycerol 3-phosphate + H+ + Hexadecenoate (n-C16:1)  (periplasm)
   Genes: WP_009839550.1

175. Phospholipase A2 (phosphatidate, n-C18:0) (periplasm), EC 3.1.1.4
   H2O + 1,2-dioctadecanoyl-sn-glycerol 3-phosphate → 1-octadecanoyl-sn-glycerol 3-phosphate + H+ + Octadecanoate (n-C18:0)  (periplasm)
   Genes: WP_009837924.1

176. Lysophospholipase L1 (2-acylglycerophosphotidate, n-C18:0) (periplasm), EC 3.1.1.5
   1-octadecanoyl-sn-glycerol 3-phosphate + H2O → Glycerol 3-phosphate + H+ + Octadecanoate (n-C18:0)  (periplasm)
   Genes: WP_009839550.1

177. Phospholipase A2 (phosphatidate, n-C18:1) (periplasm)
   H2O + 1,2-dioctadec-11-enoyl-sn-glycerol 3-phosphate → 1-octadec-11-enoyl-sn-glycerol 3-phosphate + H+ + Octadecenoate (n-C18:1)  (periplasm)
   Genes: WP_009837924.1

178. Lysophospholipase L1 (2-acylglycerophosphotidate, n-C18:1) (periplasm)
   1-octadec-11-enoyl-sn-glycerol 3-phosphate + H2O → Glycerol 3-phosphate + H+ + Octadecenoate (n-C18:1)  (periplasm)
   Genes: WP_009839550.1

179. Phospholipase A2 (phosphatidylethanolamine, n-C12:0) (periplasm)
   H2O + Phosphatidylethanolamine (didodecanoyl, n-C12:0) → 1-Acyl-sn-glycero-3-phosphoethanolamine (n-C12:0) + Dodecanoate (n-C12:0) + H+  (periplasm)
   Genes: WP_009837924.1

180. Lysophospholipase L1 (2-acylglycerophosphoethanolamine, n-C12:0) (periplasm)
   1-Acyl-sn-glycero-3-phosphoethanolamine (n-C12:0) + H2O → Dodecanoate (n-C12:0) + Sn-Glycero-3-phosphoethanolamine + H+  (periplasm)
   Genes: WP_009839550.1

181. Phospholipase A2 (phosphatidylethanolamine, n-C14:0) (periplasm)
   H2O + Phosphatidylethanolamine (ditetradecanoyl, n-C14:0) → 1-Acyl-sn-glycero-3-phosphoethanolamine (n-C14:0) + H+ + Tetradecanoate (n-C14:0)  (periplasm)
   Genes: WP_009837924.1

182. Lysophospholipase L1 (2-acylglycerophosphoethanolamine, n-C14:0) (periplasm)
   1-Acyl-sn-glycero-3-phosphoethanolamine (n-C14:0) + H2O → Sn-Glycero-3-phosphoethanolamine + H+ + Tetradecanoate (n-C14:0)  (periplasm)
   Genes: WP_009839550.1

183. Phospholipase A2 (phosphatidylethanolamine, n-C14:1) (periplasm)
   H2O + Phosphatidylethanolamine (ditetradec-7-enoyl, n-C14:1) → 1-Acyl-sn-glycero-3-phosphoethanolamine (n-C14:1) + H+ + Tetradecenoate (n-C14:1)  (periplasm)
   Genes: WP_009837924.1

184. Lysophospholipase L1 (2-acylglycerophosphoethanolamine, n-C14:1) (periplasm)
   1-Acyl-sn-glycero-3-phosphoethanolamine (n-C14:1) + H2O → Sn-Glycero-3-phosphoethanolamine + H+ + Tetradecenoate (n-C14:1)  (periplasm)
   Genes: WP_009839550.1

185. Phospholipase A2 (phosphatidylethanolamine, n-C16:0) (periplasm)
   H2O + Phosphatidylethanolamine (dihexadecanoyl, n-C16:0) → 1-Acyl-sn-glycero-3-phosphoethanolamine (n-C16:0) + H+ + Hexadecanoate (n-C16:0)  (periplasm)
   Genes: WP_009837924.1

186. Lysophospholipase L1 (2-acylglycerophosphoethanolamine, n-C16:0) (periplasm)
   1-Acyl-sn-glycero-3-phosphoethanolamine (n-C16:0) + H2O → Sn-Glycero-3-phosphoethanolamine + H+ + Hexadecanoate (n-C16:0)  (periplasm)
   Genes: WP_009839550.1

187. Phospholipase A2 (phosphatidylethanolamine, n-C16:1) (periplasm)
   H2O + Phosphatidylethanolamine (dihexadec-9enoyl, n-C16:1) → 1-Acyl-sn-glycero-3-phosphoethanolamine (n-C16:1) + H+ + Hexadecenoate (n-C16:1)  (periplasm)
   Genes: WP_009837924.1

188. Lysophospholipase L1 (2-acylglycerophosphoethanolamine, n-C16:1) (periplasm)
   1-Acyl-sn-glycero-3-phosphoethanolamine (n-C16:1) + H2O → Sn-Glycero-3-phosphoethanolamine + H+ + Hexadecenoate (n-C16:1)  (periplasm)
   Genes: WP_009839550.1

189. Phospholipase A2 (phosphatidylethanolamine, n-C18:0) (periplasm)
   H2O + Phosphatidylethanolamine (dioctadecanoyl, n-C18:0) → 1-Acyl-sn-glycero-3-phosphoethanolamine (n-C18:0) + H+ + Octadecanoate (n-C18:0)  (periplasm)
   Genes: WP_009837924.1

190. Lysophospholipase L1 (2-acylglycerophosphoethanolamine, n-C18:0) (periplasm)
   1-Acyl-sn-glycero-3-phosphoethanolamine (n-C18:0) + H2O → Sn-Glycero-3-phosphoethanolamine + H+ + Octadecanoate (n-C18:0)  (periplasm)
   Genes: WP_009839550.1

191. Phospholipase A2 (phosphatidylethanolamine, n-C18:1) (periplasm)
   H2O + Phosphatidylethanolamine (dioctadec-11-enoyl, n-C18:1) → 1-Acyl-sn-glycero-3-phosphoethanolamine (n-C18:1) + H+ + Octadecenoate (n-C18:1)  (periplasm)
   Genes: WP_009837924.1

192. Lysophospholipase L1 (2-acylglycerophosphoethanolamine, n-C18:1) (periplasm)
   1-Acyl-sn-glycero-3-phosphoethanolamine (n-C18:1) + H2O → Sn-Glycero-3-phosphoethanolamine + H+ + Octadecenoate (n-C18:1)  (periplasm)
   Genes: WP_009839550.1